Cell wall organisation > cellulose > cellulose synthase complex (CSC) > CSC assembly > regulatory protein (STELLO)
Acer truncatum, MapMan bin assignment (PLAZA 5.0)

Identifier: 21.1.1.2.1
Parent bin: Cell wall organisation > cellulose > cellulose synthase complex (CSC) > CSC assembly

Genes assigned to this bin (1):
- Atru.chr1.1095
